RNA processing > messenger ribonucleoparticle (mRNP) export > TREX/THO mRNP trafficking complex > THO subcomplex > component THOC1/HPR1
Marchantia polymorpha, MapMan bin assignment (PLAZA 5.0)

Identifier: 16.10.1.1.1
Parent bin: RNA processing > messenger ribonucleoparticle (mRNP) export > TREX/THO mRNP trafficking complex > THO subcomplex

Genes assigned to this bin (1):
- Mapoly0007s0076
